A KEGG organism pathway
Organism: Alloactinosynnema sp. L-07 (Prokaryotes > Bacteria > Actinomycetota > Alloactinosynnema)
The steps and any description are KEGG's general ones. This genome's genes are matched to them by orthology.

[Genes]
CRK56285: molecular chaperone HtpG [K04079]

This pathway is Protein processing in endoplasmic reticulum - Alloactinosynnema sp. L-07.
KEGG pathway alo04141
Class: Genetic Information Processing > Folding, sorting and degradation

The endoplasmic reticulum (ER) is a subcellular organelle where proteins are folded with the help of lumenal chaperones. Newly synthesized peptides enter the ER via the sec61 pore and are glycosylated. Correctly folded proteins are packaged into transport vesicles that shuttle them to the Golgi complex. Misfolded proteins are retained within the ER lumen in complex with molecular chaperones. Proteins that are terminally misfolded bind to BiP and are directed toward degradation through the proteasome in a process called ER-associated degradation (ERAD). Accumulation of misfolded proteins in the ER causes ER stress and activates a signaling pathway called the unfolded protein response (UPR). In certain severe situations, however, the protective mechanisms activated by the UPR are not sufficient to restore normal ER function and cells die by apoptosis.
